# Citrate cycle (TCA cycle) - Corynebacterium suedekumii
KEGG pathway csue00020
Organism: Corynebacterium suedekumii (Prokaryotes > Bacteria > Actinomycetota > Corynebacterium)
The steps and any description are KEGG's general ones. This genome's genes are matched to them by orthology.
Only part of this genome's gene assignments is listed here.
Class: Metabolism > Carbohydrate metabolism

[Citrate cycle, second carbon oxidation, 2-oxoglutarate => oxaloacetate (module M00011, complete in this genome)]
1) 2-Oxoglutarate + Enzyme N6-(lipoyl)lysine => [Dihydrolipoyllysine-residue succinyltransferase] S-succinyldihydrolipoyllysine. 2-Oxoglutarate + Thiamin diphosphate <=> 3-Carboxy-1-hydroxypropyl-ThPP + CO2 (R00621, EC 1.2.4.2). Catalysed by multifunctional 2-oxoglutarate metabolism enzyme: QP029_09295. Then: 3-Carboxy-1-hydroxypropyl-ThPP + Enzyme N6-(lipoyl)lysine <=> [Dihydrolipoyllysine-residue succinyltransferase] S-succinyldihydrolipoyllysine + Thiamin diphosphate (R03316, EC 1.2.4.2). Catalysed by multifunctional 2-oxoglutarate metabolism enzyme: QP029_09295. Alternatively: 2-Oxoglutarate + Enzyme N6-(lipoyl)lysine <=> [Dihydrolipoyllysine-residue succinyltransferase] S-succinyldihydrolipoyllysine + CO2 (R01700, EC 1.2.4.2). Catalysed by multifunctional 2-oxoglutarate metabolism enzyme: QP029_09295.
2) [Dihydrolipoyllysine-residue succinyltransferase] S-succinyldihydrolipoyllysine <=> Succinyl-CoA + Enzyme N6-(dihydrolipoyl)lysine. Succinyl-CoA + Enzyme N6-(dihydrolipoyl)lysine <=> CoA + [Dihydrolipoyllysine-residue succinyltransferase] S-succinyldihydrolipoyllysine (R02570, EC 2.3.1.61). Catalysed by multifunctional 2-oxoglutarate metabolism enzyme: QP029_09295.
3) Enzyme N6-(dihydrolipoyl)lysine <=> Enzyme N6-(lipoyl)lysine. Enzyme N6-(dihydrolipoyl)lysine + NAD+ <=> Enzyme N6-(lipoyl)lysine + NADH + H+ (R07618, EC 1.8.1.4). Catalysed by dihydrolipoyl dehydrogenase: lpdA (QP029_05320).
4) Succinyl-CoA <=> Succinate. ATP + Succinate + CoA <=> ADP + Orthophosphate + Succinyl-CoA (R00405, EC 6.2.1.5). Catalysed by succinyl-CoA synthetase alpha subunit: sucD (QP029_11990); succinyl-CoA synthetase beta subunit: sucC (QP029_11995).
5) Succinate <=> Fumarate. Reaction R02164.
6) Fumarate <=> (S)-Malate. Reaction R01082.
7) (S)-Malate => Oxaloacetate. (S)-Malate + Quinone <=> Oxaloacetate + Hydroquinone (R00361, EC 1.1.5.4). Catalysed by malate dehydrogenase (quinone): mqo (QP029_12445).

[Pyruvate oxidation, pyruvate => acetyl-CoA (module M00307, complete in this genome)]
1) Pyruvate + Thiamin diphosphate => 2-(alpha-Hydroxyethyl)thiamine diphosphate. Pyruvate + Thiamin diphosphate <=> 2-(alpha-Hydroxyethyl)thiamine diphosphate + CO2 (R00014, EC 1.2.4.1). Catalysed by pyruvate dehydrogenase E1 component: aceE (QP029_13575).
2) 2-(alpha-Hydroxyethyl)thiamine diphosphate + Enzyme N6-(lipoyl)lysine <=> [Dihydrolipoyllysine-residue acetyltransferase] S-acetyldihydrolipoyllysine + Thiamin diphosphate (R03270, EC 1.2.4.1). Catalysed by pyruvate dehydrogenase E1 component: aceE.
3) [Dihydrolipoyllysine-residue acetyltransferase] S-acetyldihydrolipoyllysine <=> Acetyl-CoA + Enzyme N6-(dihydrolipoyl)lysine. Acetyl-CoA + Enzyme N6-(dihydrolipoyl)lysine <=> CoA + [Dihydrolipoyllysine-residue acetyltransferase] S-acetyldihydrolipoyllysine (R02569, EC 2.3.1.12). Catalysed by pyruvate dehydrogenase E2 component (dihydrolipoyllysine-residue acetyltransferase): sucB (QP029_13290).
* Alternative to steps 1-3: Pyruvate => Acetyl-CoA. Pyruvate + CoA + NAD+ <=> Acetyl-CoA + CO2 + NADH + H+ (R00209, EC 1.2.1.104). Catalysed by pyruvate dehydrogenase E1 component: aceE; dihydrolipoyl dehydrogenase: lpdA; pyruvate dehydrogenase E2 component (dihydrolipoyllysine-residue acetyltransferase): sucB.
4) Enzyme N6-(dihydrolipoyl)lysine <=> Enzyme N6-(lipoyl)lysine. Reaction R07618 (lpdA), as in step 3 of module M00011.

[Citrate cycle, first carbon oxidation, oxaloacetate => 2-oxoglutarate (module M00010, complete in this genome)]
1) Oxaloacetate + Acetyl-CoA <=> Citrate. Citrate + CoA <=> Acetyl-CoA + H2O + Oxaloacetate (R00351, EC 2.3.3.5). Catalysed by 2-methylcitrate synthase: QP029_06650.
2) Citrate <=> Isocitrate. Citrate <=> cis-Aconitate + H2O (R01325, EC 4.2.1.3). Catalysed by aconitate hydratase A / 2-methylisocitrate dehydratase: acnA (QP029_11145). Then: Isocitrate <=> cis-Aconitate + H2O (R01900, EC 4.2.1.3). Catalysed by aconitate hydratase A / 2-methylisocitrate dehydratase: acnA. Alternatively: Citrate <=> Isocitrate (R01324, EC 4.2.1.3). Catalysed by aconitate hydratase A / 2-methylisocitrate dehydratase: acnA.
3) Isocitrate => 2-Oxoglutarate. Reaction R01899 then R00268 or R00267 or R00709.

[Modules complete in this genome]
* Citrate cycle, first carbon oxidation, oxaloacetate => 2-oxoglutarate (M00010)
* Citrate cycle, second carbon oxidation, 2-oxoglutarate => oxaloacetate (M00011)
* Gluconeogenesis, oxaloacetate => fructose-6P (M00003)
* Pyruvate oxidation, pyruvate => acetyl-CoA (M00307)
* Methylcitrate cycle (M00982)
